XMP biosynthesis via de novo pathway in Manihot esculenta

Class: Purine metabolism. Proteins placed by automatic annotation (unreviewed entries).

Sub-pathway: XMP from IMP
Step 1 of 1: IMP dehydrogenase (EC 1.1.1.205). Genes: MANES_03G079800v8 (A0A2C9W5P3)
  IMP + NAD(+) + H2O = XMP + NADH + H(+) [RHEA:11708]
